Pyruvate fermentation to lactate in Lachancea fermentati

Class: Fermentation. Proteins placed by automatic annotation (unreviewed entries).

Sub-pathway: (S)-lactate from pyruvate
Step 1 of 1: L-lactate dehydrogenase (EC 1.1.1.27). Genes: LAFE_0B12728G (A0A1G4M8R6), LAFE_0C00232G (A0A1G4M8V3), LAFE_0C13894G (A0A1G4MAK8), LAFE_0D00188G (A0A1G4MAR8), LAFE_0H00232G (A0A1G4MIW2)
  (S)-lactate + NAD(+) = pyruvate + NADH + H(+) [RHEA:23444]
